Pyridoxal 5'-phosphate biosynthesis in Methanosphaera cuniculi

Class: Cofactor biosynthesis. Proteins placed by automatic annotation (unreviewed entries).

Member: pyridoxal 5'-phosphate synthase (glutamine hydrolyzing) (EC 4.3.3.6). Genes: pdxS (ASJ82_00665, A0A2A2HDH6)
  aldehydo-D-ribose 5-phosphate + D-glyceraldehyde 3-phosphate + L-glutamine = pyridoxal 5'-phosphate + L-glutamate + phosphate + 3 H2O + H(+) [RHEA:31507]
Member: pyridoxal 5'-phosphate synthase (glutamine hydrolyzing) (EC 4.3.3.6); glutaminase (EC 3.5.1.2). Genes: pdxT (ASJ82_00855, A0A2A2HEH5)
  aldehydo-D-ribose 5-phosphate + D-glyceraldehyde 3-phosphate + L-glutamine = pyridoxal 5'-phosphate + L-glutamate + phosphate + 3 H2O + H(+) [RHEA:31507]
  L-glutamine + H2O = L-glutamate + NH4(+) [RHEA:15889]
